# itgb7
Organism: Xenopus tropicalis

Ligands in cell-cell communication lists:
- adam9: listed by ConnectomeDB2025; inferred from the human pair; PMID 21060781
- cdh3: listed by ConnectomeDB2025; inferred from the human pair; PMID 9425167
- fn1: listed by ConnectomeDB2025; inferred from the human pair; PMID 1372909
- madcam1: listed by ConnectomeDB2025; inferred from the human pair; PMID 29789438, 9233649
- vcam1: listed by ConnectomeDB2025; inferred from the human pair; PMID 12682249, 29789438, 7687523